Organism: Nesidiocoris tenuis. Proteins placed by automatic annotation (unreviewed entries).

Sub-pathway: 5-amino-1-(5-phospho-D-ribosyl)imidazole from N(2)-formyl-N(1)-(5-phospho-D-ribosyl)glycinamide
Step 2 of 2: phosphoribosylformylglycinamidine cyclo-ligase (EC 6.3.3.1); phosphoribosylamine--glycine ligase (EC 6.3.4.13); phosphoribosylglycinamide formyltransferase 1 (EC 2.1.2.2). Genes: NTEN_LOCUS7685 (A0A6H5GGA3), NTEN_LOCUS7682 (A0A6H5GGT2)
  2-formamido-N(1)-(5-O-phospho-beta-D-ribosyl)acetamidine + ATP = 5-amino-1-(5-phospho-beta-D-ribosyl)imidazole + ADP + phosphate + H(+) [RHEA:23032]
  5-phospho-beta-D-ribosylamine + glycine + ATP = N(1)-(5-phospho-beta-D-ribosyl)glycinamide + ADP + phosphate + H(+) [RHEA:17453]
  N(1)-(5-phospho-beta-D-ribosyl)glycinamide + (6R)-10-formyltetrahydrofolate = N(2)-formyl-N(1)-(5-phospho-beta-D-ribosyl)glycinamide + (6S)-5,6,7,8-tetrahydrofolate + H(+) [RHEA:15053]

Sub-pathway: N(1)-(5-phospho-D-ribosyl)glycinamide from 5-phospho-alpha-D-ribose 1-diphosphate
Step 1 of 2: amidophosphoribosyltransferase (EC 2.4.2.14). Genes: NTEN_LOCUS15657 (A0A6H5H4A0)
  5-phospho-beta-D-ribosylamine + L-glutamate + diphosphate = 5-phospho-alpha-D-ribose 1-diphosphate + L-glutamine + H2O [RHEA:14905]

Not placed at a step:
Other members. Genes: NTEN_LOCUS15658 (A0A6H5H4S4)

Pathway: IMP biosynthesis via de novo pathway (purine metabolism) in Nesidiocoris tenuis.
